13-LOX and 13-HPL pathway

Organism: Coffea canephora
Source: Plant Reactome R-CCN-1119618; GO: lipoxygenase pathway (GO:0019372)

Inferred computationally, by protein orthology, from the curated rice pathway; names of forms and residue numbers follow that pathway's proteins.

Part of: Secondary metabolism

Steps (the source gives no order):

1. Lipoxygenase
LINA + O2 => 13-HPOD
Takes place in: cytosol
Where:
  LINA = linoleic acid
  13-HPOD = 13(S)-HPODE

2. O2+linolenate->13-HPOT
ALA + O2 => 13-HPOT
Takes place in: cytosol
Catalysed by: Linoleate 13S-lipoxygenase., linoleate 13S-lipoxygenase activity (EC 1.13.11.12)
Where:
  ALA = alpha-linolenic acid
  13-HPOT = (9Z,11E,13S,15Z)-13-hydroperoxyoctadeca-9,11,15-trienoic acid
  Linoleate 13S-lipoxygenase. = any of Homologues of lipoxygenase protein (LOC_OS03G08220.1), GSCOC_T00039270001
  Homologues of lipoxygenase protein (LOC_OS03G08220.1) = any of GSCOC_T00004674001, GSCOC_T00029162001
Follows, from another pathway: a phosphatidylcholine+H2O->a 1-acyl-2-lyso-glycerophosphocholine+linolenate (in Jasmonic acid biosynthesis)

Members (3): GSCOC_T00004674001, GSCOC_T00029162001, GSCOC_T00039270001